baicalein degradation (hydrogen peroxide detoxification)

Organism: Zea mays Tzi8
Source: MaizeGDB_E2P2_Tzi8 E2P2 pathway table (computationally predicted pathway/genome database)

Reaction steps:
1. baicalin + H2O => baicalein + D-glucopyranuronate (EC 3.2.1.167; RXN-11760)
   no enzyme is linked to this step in the database
2. baicalein + hydrogen peroxide => 6,7-dehydrobaicalein + 2 H2O (EC 1.11.1.7; RXN-14240)
   enzyme: peroxidase, encoded by Zm00042ab001790, Zm00042ab004760, Zm00042ab010330, Zm00042ab010340, Zm00042ab010350, Zm00042ab018320, Zm00042ab018350, Zm00042ab018360, Zm00042ab021030, Zm00042ab022240, Zm00042ab024350, Zm00042ab025820, Zm00042ab037560, Zm00042ab044160, Zm00042ab044170, Zm00042ab048530, Zm00042ab059820, Zm00042ab059860, Zm00042ab069260, Zm00042ab069600, Zm00042ab077210, Zm00042ab077220, Zm00042ab077230, Zm00042ab077240, Zm00042ab077280, Zm00042ab077290, Zm00042ab081460, Zm00042ab084130, Zm00042ab090910, Zm00042ab097990, Zm00042ab104960, Zm00042ab112710, Zm00042ab112720, Zm00042ab112730, Zm00042ab114160, Zm00042ab114170, Zm00042ab121150, Zm00042ab131530, Zm00042ab131890, Zm00042ab133170, Zm00042ab133180, Zm00042ab133190, Zm00042ab134400, Zm00042ab134430, Zm00042ab143150, Zm00042ab144810, Zm00042ab144840, Zm00042ab155910, Zm00042ab162530, Zm00042ab173970, Zm00042ab187600, Zm00042ab202990, Zm00042ab203460, Zm00042ab203470, Zm00042ab213620, Zm00042ab216540, Zm00042ab223670, Zm00042ab231930, Zm00042ab233780, Zm00042ab234790, Zm00042ab235750, Zm00042ab235790, Zm00042ab235800, Zm00042ab235820, Zm00042ab249340, Zm00042ab249370, Zm00042ab249430, Zm00042ab249440, Zm00042ab251320, Zm00042ab262190, Zm00042ab264990, Zm00042ab271670, Zm00042ab276810, Zm00042ab282520, Zm00042ab289100, Zm00042ab293660, Zm00042ab294140, Zm00042ab295260, Zm00042ab295290, Zm00042ab305180, Zm00042ab305190, Zm00042ab311650, Zm00042ab311660, Zm00042ab311670, Zm00042ab311690, Zm00042ab327230, Zm00042ab330840, Zm00042ab330920, Zm00042ab337180, Zm00042ab341160, Zm00042ab343840, Zm00042ab343850, Zm00042ab343860, Zm00042ab343870, Zm00042ab343890, Zm00042ab343910, Zm00042ab345500, Zm00042ab345510, Zm00042ab345520, Zm00042ab345550, Zm00042ab347330, Zm00042ab348150, Zm00042ab348410, Zm00042ab348420, Zm00042ab353570, Zm00042ab355820, Zm00042ab355840, Zm00042ab357780, Zm00042ab361470, Zm00042ab363730, Zm00042ab365050, Zm00042ab366660, Zm00042ab371600, Zm00042ab371610, Zm00042ab398720, Zm00042ab398730, Zm00042ab400230, Zm00042ab401450, Zm00042ab401470, Zm00042ab401480, Zm00042ab404780, Zm00042ab408400, Zm00042ab408420, Zm00042ab411240, Zm00042ab412920, Zm00042ab417280, Zm00042ab421630, Zm00042ab430210, Zm00042ab431890, Zm00042ab437600, Zm00042ab437610, Zm00042ab437620, Zm00042ab437630, Zm00042ab437680, Zm00042ab437700, Zm00042ab437710, Zm00042ab437720, Zm00042ab437730, Zm00042ab437740, Zm00042ab437750, Zm00042ab437760, Zm00042ab437770, Zm00042ab443070, Zm00042ab446570, Zm00042ab452240, Zm00042ab455480

Genes (146): Zm00042ab001790, Zm00042ab004760, Zm00042ab010330, Zm00042ab010340, Zm00042ab010350, Zm00042ab018320, Zm00042ab018350, Zm00042ab018360, Zm00042ab021030, Zm00042ab022240, Zm00042ab024350, Zm00042ab025820, Zm00042ab037560, Zm00042ab044160, Zm00042ab044170, Zm00042ab048530, Zm00042ab059820, Zm00042ab059860, Zm00042ab069260, Zm00042ab069600, Zm00042ab077210, Zm00042ab077220, Zm00042ab077230, Zm00042ab077240, Zm00042ab077280, Zm00042ab077290, Zm00042ab081460, Zm00042ab084130, Zm00042ab090910, Zm00042ab097990, Zm00042ab104960, Zm00042ab112710, Zm00042ab112720, Zm00042ab112730, Zm00042ab114160, Zm00042ab114170, Zm00042ab121150, Zm00042ab131530, Zm00042ab131890, Zm00042ab133170, Zm00042ab133180, Zm00042ab133190, Zm00042ab134400, Zm00042ab134430, Zm00042ab143150, Zm00042ab144810, Zm00042ab144840, Zm00042ab155910, Zm00042ab162530, Zm00042ab173970, Zm00042ab187600, Zm00042ab202990, Zm00042ab203460, Zm00042ab203470, Zm00042ab213620, Zm00042ab216540, Zm00042ab223670, Zm00042ab231930, Zm00042ab233780, Zm00042ab234790, Zm00042ab235750, Zm00042ab235790, Zm00042ab235800, Zm00042ab235820, Zm00042ab249340, Zm00042ab249370, Zm00042ab249430, Zm00042ab249440, Zm00042ab251320, Zm00042ab262190, Zm00042ab264990, Zm00042ab271670, Zm00042ab276810, Zm00042ab282520, Zm00042ab289100, Zm00042ab293660, Zm00042ab294140, Zm00042ab295260, Zm00042ab295290, Zm00042ab305180, Zm00042ab305190, Zm00042ab311650, Zm00042ab311660, Zm00042ab311670, Zm00042ab311690, Zm00042ab327230, Zm00042ab330840, Zm00042ab330920, Zm00042ab337180, Zm00042ab341160, Zm00042ab343840, Zm00042ab343850, Zm00042ab343860, Zm00042ab343870, Zm00042ab343890, Zm00042ab343910, Zm00042ab345500, Zm00042ab345510, Zm00042ab345520, Zm00042ab345550, Zm00042ab347330, Zm00042ab348150, Zm00042ab348410, Zm00042ab348420, Zm00042ab353570, Zm00042ab355820, Zm00042ab355840, Zm00042ab357780, Zm00042ab361470, Zm00042ab363730, Zm00042ab365050, Zm00042ab366660, Zm00042ab371600, Zm00042ab371610, Zm00042ab398720, Zm00042ab398730, Zm00042ab400230, Zm00042ab401450, Zm00042ab401470, Zm00042ab401480, Zm00042ab404780, Zm00042ab408400, Zm00042ab408420, Zm00042ab411240, Zm00042ab412920, Zm00042ab417280, Zm00042ab421630, Zm00042ab430210, Zm00042ab431890, Zm00042ab437600, Zm00042ab437610, Zm00042ab437620, Zm00042ab437630, Zm00042ab437680, Zm00042ab437700, Zm00042ab437710, Zm00042ab437720, Zm00042ab437730, Zm00042ab437740, Zm00042ab437750, Zm00042ab437760, Zm00042ab437770, Zm00042ab443070, Zm00042ab446570, Zm00042ab452240, Zm00042ab455480

Identifier: PWY-7214
Pathway class: Phenylpropanoid Derivative Degradation; Reactive Oxygen Species Degradation
Linked pathways: baicalin -> baicalein metabolism
Expected taxonomic range: Viridiplantae
Expected taxonomic range: Viridiplantae
References: PMID 12232215, 2152793, 20870416, 8593473, 10858442, 9575222, 10473572, 2643477

Summary (from the reference record of this pathway):
The degradation of baicalein, a main flavone found in the genus Scutellaria, is part of a novel and rapid detoxification process of hydrogen peroxide generated in oxidative bursts. Oxidative bursts are caused by mechanical damage or pathogen attacks and constitute a first response in plant defense [PMID 12232215]. Reactive oxygen species (ROS) are known to inhibit spore germination of fungal pathogens and are generally recognized for lowering pathogen viability. However, if not maintained at a non-lethal level hydrogen peroxide may cause irreparable oxidative damage to its host. Except for the hypersensitive response, which causes the death of host cells and creates a barrier against pathogens [PMID 2152793], plants need to keep a low level of ROS through the enzymatic action of peroxidases and catalases [PMID 20870416]. The first step in the pathway is the deglucuronidation of baicalin to baicalein catalyzed by the baicalin β-D-glucuronidase (baicalinase) (see baicalein metabolism), [PMID 8593473], [PMID 10858442]. This reaction produces baicalein which is an potent antifungal and antiviral agent. In addition baicalein is, besides luteolin, also the only substrate for anionic cell-wall associated peroxidases which catalyze its oxidation to 6,7-dehydrobaicalein. Three baicalein specific peroxidases have been cloned and characterized to date [PMID 9575222] [PMID 10473572]. Peroxidase 1 is special in a sense that, upon stress, it not only acts as an enzyme but also as an structural protein that covalently cross-links with lignincellulose and in doing so reinforces the stability of the cell wall. In the presence of hydrogen peroxide peroxidase 1 becomes insoluble, hence, acts like defense-related structural proteins (extensins and proline-rich proteins) [PMID 2643477]. This reaction is catalyzed by peroxidase itself and efficiently consummates hydrogen peroxide. The other two baicalein specific peroxidases (peroxidase 2 and 3) remain soluble upon stress, hence act not as structural proteins but also efficiently detoxify hydrogen peroxide. The pathway is activated in a short time after exposure to stress. It was proposed that the constitutive presence of the peroxidases and the substrates, i.e. baicalein allow for such a rapid response as the peroxidases are not up-regulated under stress [PMID 10473572].
